Protein modification > phosphorylation > AGC protein kinase superfamily > protein kinase (MAST)
Zoysia japonica ssp. nagirizaki, MapMan bin assignment (PLAZA 5.0)

Identifier: 18.4.6.1
Parent bin: Protein modification > phosphorylation > AGC protein kinase superfamily

Genes assigned to this bin (1):
- Zjn_sc00105.1.g00700.1.sm.mk
